Pathway: RNA degradation - Tolumonas auensis
KEGG pathway tau03018
Organism: Tolumonas auensis (Prokaryotes > Bacteria > other Gammaproteobacteria > Tolumonas)
Derived from the reference map by orthology, which does not show that the pathway is active here.
Class: Genetic Information Processing > Folding, sorting and degradation

The correct processing, quality control and turnover of cellular RNA molecules are critical to many aspects in the expression of genetic information. In eukaryotes, two major pathways of mRNA decay exist and both pathways are initiated by poly(A) shortening of the mRNA. In the 5' to 3' pathway, this is followed by decapping which then permits the 5' to 3' exonucleolytic degradation of transcripts. In the 3' to 5' pathway, the exosome, a large multisubunit complex, plays a key role. The exosome exists in archaeal cells, too. In bacteria, endoribonuclease E, a key enzyme involved in RNA decay and processing, organizes a protein complex called degradosome. RNase E or R interacts with the phosphate-dependent exoribonuclease polynucleotide phosphorylase, DEAD-box helicases, and additional factors in the RNA-degrading complex.

[Genes]
* Tola_1457: 6-phosphofructokinase 1 [K00850; EC 2.7.1.11]
* Tola_2063: polyphosphate kinase [K00937; EC 2.7.4.1]
* Tola_2242: polyribonucleotide nucleotidyltransferase [K00962; EC 2.7.7.8]
* Tola_2300: poly(A) polymerase [K00970; EC 2.7.7.19]
* Tola_2742: enolase 1/2/3 [K01689; EC 4.2.1.11]
* Tola_2660: transcription termination factor Rho [K03628]
* Tola_2978: ATP-dependent DNA helicase RecQ [K03654; EC 5.6.2.4]
* Tola_2385: RNA chaperone Hfq [K03666]
* Tola_2620: RNA chaperone Hfq [K03666]
* Tola_2658: ATP-dependent RNA helicase RhlB [K03732; EC 5.6.2.7]
* Tola_2257: chaperone protein DnaK [K04043]
* Tola_2813: chaperonin GroEL [K04077; EC 5.6.1.7]
* Tola_0599: ATP-dependent RNA helicase DeaD [K05592; EC 5.6.2.7]
* Tola_2201: ribonuclease E [K08300; EC 3.1.26.12]
* Tola_2963: putative (di)nucleoside polyphosphate hydrolase [K08311; EC 3.6.1.-]
* Tola_2606: ribonuclease R [K12573; EC 3.1.13.1]
